Regulon: Potri.010G204800 targets
Species: Populus trichocarpa
Database: PlantRegMap
Method: promoter motif matches that lie in conserved elements or pass the FunTFBS conservation filter

Targets with a functional binding site (FunTFBS) (287):
Potri.001G362300 Potri.012G078600 Potri.004G201800 Potri.009G070600 Potri.018G038000 Potri.010G044500 Potri.007G007500 Potri.018G064600 Potri.001G081000 Potri.001G178500 Potri.001G181000 Potri.014G019700 Potri.003G115800 Potri.002G148600 Potri.009G014400 Potri.010G208800 Potri.009G150300 Potri.017G061900 Potri.002G024700 Potri.011G083500 Potri.003G146200 Potri.002G216000 Potri.004G122100 Potri.006G155200 Potri.003G164800
Potri.012G104000 Potri.010G100200 Potri.010G004000 Potri.005G149800 Potri.005G045200 Potri.002G137700 Potri.019G068400 Potri.019G088500 Potri.003G105600 Potri.004G139300 Potri.005G095400 Potri.001G238300 Potri.006G063600 Potri.004G106000 Potri.011G056200 Potri.003G182300 Potri.014G197300 Potri.008G184700 Potri.T139300 Potri.006G110800 Potri.004G030600 Potri.018G043800 Potri.013G011800 Potri.001G002300 Potri.017G130700
Potri.002G188500 Potri.012G080700 Potri.005G191000 Potri.010G254900 Potri.005G041100 Potri.008G163600 Potri.007G054900 Potri.018G129900 Potri.001G418100 Potri.003G060300 Potri.002G111300 Potri.018G002000 Potri.004G139400 Potri.019G047000 Potri.014G139300 Potri.001G213800 Potri.014G070400 Potri.005G190600 Potri.018G103800 Potri.009G148700 Potri.018G090100 Potri.001G153400 Potri.009G032000 Potri.008G018400 Potri.006G141900
Potri.019G089000 Potri.019G087000 Potri.001G173700 Potri.011G032100 Potri.001G322500 Potri.009G155700 Potri.019G048700 Potri.016G117300 Potri.002G124400 Potri.012G073900 Potri.T071000 Potri.010G047700 Potri.004G175500 Potri.014G091000 Potri.001G026600 Potri.010G140200 Potri.003G112000 Potri.005G042400 Potri.012G099100 Potri.006G172900 Potri.008G080100 Potri.002G124300 Potri.006G203500 Potri.014G132300 Potri.014G110900
Potri.017G087900 Potri.013G086100 Potri.004G226900 Potri.018G139500 Potri.014G168600 Potri.018G143600 Potri.010G114700 Potri.001G054400 Potri.015G083700 Potri.019G072300 Potri.017G149700 Potri.004G071600 Potri.005G199400 Potri.016G143500 Potri.009G046900 Potri.008G169300 Potri.008G191900 Potri.014G144800 Potri.004G056300 Potri.008G146100 Potri.011G115400 Potri.018G064500 Potri.010G208500 Potri.008G027500 Potri.001G395400
Potri.003G132200 Potri.007G089500 Potri.017G102900 Potri.012G024100 Potri.014G070200 Potri.T169100 Potri.008G109600 Potri.017G040600 Potri.005G147600 Potri.006G132100 Potri.002G185500 Potri.011G128300 Potri.012G035700 Potri.T114900 Potri.004G143500 Potri.006G167600 Potri.003G132100 Potri.015G074800 Potri.008G069100 Potri.001G017300 Potri.015G077900 Potri.008G132700 Potri.008G035500 Potri.008G202300 Potri.004G096300
Potri.006G008300 Potri.019G053400 Potri.014G126100 Potri.011G144900 Potri.006G180500 Potri.008G187000 Potri.012G005500 Potri.010G179700 Potri.005G186400 Potri.002G063500 Potri.015G054300 Potri.001G160800 Potri.012G099200 Potri.008G169000 Potri.001G307000 Potri.019G089700 Potri.010G167000 Potri.018G102800 Potri.001G041000 Potri.017G009200 Potri.002G232200 Potri.006G260800 Potri.T164100 Potri.004G095100 Potri.002G108400
Potri.014G037000 Potri.004G182900 Potri.014G008200 Potri.006G051300 Potri.002G154500 Potri.016G018100 Potri.009G037800 Potri.002G109300 Potri.008G167800 Potri.006G152500 Potri.010G130800 Potri.004G099400 Potri.010G124800 Potri.003G110100 Potri.013G067300 Potri.008G096100 Potri.013G064300 Potri.012G129400 Potri.009G068900 Potri.010G111300 Potri.013G091500 Potri.008G070400 Potri.015G098500 Potri.008G066900 Potri.014G119100
Potri.010G179900 Potri.012G094600 Potri.015G027500 Potri.007G050400 Potri.017G042100 Potri.012G018200 Potri.005G204100 Potri.006G146600 Potri.014G151400 Potri.009G055300 Potri.010G152300 Potri.002G043900 Potri.013G155100 Potri.005G161000 Potri.014G169500 Potri.017G009100 Potri.010G166900 Potri.004G119600 Potri.018G009200 Potri.015G134400 Potri.010G092200 Potri.005G049300 Potri.006G063100 Potri.017G088300 Potri.011G041400
Potri.014G068400 Potri.014G143100 Potri.006G058300 Potri.008G127700 Potri.010G078500 Potri.006G198800 Potri.018G046900 Potri.001G466500 Potri.009G018300 Potri.005G129500 Potri.001G407400 Potri.016G041800 Potri.008G049900 Potri.003G181100 Potri.014G156100 Potri.002G057800 Potri.005G196300 Potri.T107300 Potri.010G139300 Potri.006G110500 Potri.014G151300 Potri.019G131400 Potri.003G203600 Potri.009G123700 Potri.017G003000
Potri.016G069000 Potri.016G069700 Potri.019G061200 Potri.017G111400 Potri.006G108300 Potri.008G080300 Potri.009G034900 Potri.003G186600 Potri.015G023300 Potri.005G041000 Potri.001G463900 Potri.003G066000 Potri.014G145700 Potri.008G191600 Potri.013G097100 Potri.010G086200 Potri.005G117300 Potri.007G006800 Potri.006G238500 Potri.010G252000 Potri.001G129000 Potri.014G070000 Potri.009G018200 Potri.013G045700 Potri.013G075900
Potri.001G316300 Potri.T147300 Potri.002G061500 Potri.002G241200 Potri.013G037100 Potri.005G159300 Potri.017G144500 Potri.006G114300 Potri.018G101000 Potri.008G045000 Potri.011G095800 Potri.015G073400

Targets with a motif in a conserved element (361):
Potri.001G001800, Potri.001G004200, Potri.001G004300, Potri.001G026200, Potri.001G028400, Potri.001G048300, Potri.001G051000, Potri.001G058600, Potri.001G062700, Potri.001G073300, Potri.001G073600, Potri.001G079500, Potri.001G091900, Potri.001G096200, Potri.001G096300, Potri.001G098300, Potri.001G111600, Potri.001G112200, Potri.001G112800, Potri.001G117000, Potri.001G123900, Potri.001G126100, Potri.001G140300, Potri.001G148600, Potri.001G150700,
Potri.001G156500, Potri.001G164800, Potri.001G166100, Potri.001G170700, Potri.001G172700, Potri.001G183100, Potri.001G196400, Potri.001G197600, Potri.001G197900, Potri.001G198500, Potri.001G200000, Potri.001G238400, Potri.001G244800, Potri.001G315700, Potri.001G337700, Potri.001G343600, Potri.001G371100, Potri.001G378100, Potri.001G430000, Potri.001G439300, Potri.001G440300, Potri.001G441400, Potri.001G441900, Potri.001G442000, Potri.001G442400,
Potri.001G442500, Potri.001G448100, Potri.001G453200, Potri.001G473100, Potri.002G048000, Potri.002G049900, Potri.002G068600, Potri.002G070300, Potri.002G073000, Potri.002G074400, Potri.002G122300, Potri.002G123000, Potri.002G188400, Potri.002G190700, Potri.002G195100, Potri.002G202600, Potri.002G209000, Potri.002G209400, Potri.002G231600, Potri.003G000400, Potri.003G067400, Potri.003G067500, Potri.003G068300, Potri.003G068800, Potri.003G082800,
Potri.003G091300, Potri.003G093100, Potri.003G098400, Potri.003G100300, Potri.003G107600, Potri.003G110800, Potri.003G120000, Potri.003G127500, Potri.003G133300, Potri.003G155000, Potri.003G157300, Potri.003G184700, Potri.003G198600, Potri.003G213500, Potri.004G056800, Potri.004G063600, Potri.004G072000, Potri.004G074300, Potri.004G074800, Potri.004G105200, Potri.004G135500, Potri.004G146400, Potri.004G172100, Potri.004G210200, Potri.004G216800,
Potri.004G220900, Potri.004G221100, Potri.005G005400, Potri.005G022700, Potri.005G038300, Potri.005G040500, Potri.005G081900, Potri.005G102400, Potri.005G138100, Potri.005G154400, Potri.005G158800, Potri.005G172400, Potri.005G202400, Potri.005G224700, Potri.005G249900, Potri.006G000600, Potri.006G022100, Potri.006G030400, Potri.006G049200, Potri.006G053900, Potri.006G054600, Potri.006G067100, Potri.006G068900, Potri.006G071500, Potri.006G072100,
Potri.006G073300, Potri.006G086600, Potri.006G096000, Potri.006G109400, Potri.006G117600, Potri.006G120400, Potri.006G139300, Potri.006G154600, Potri.006G179400, Potri.006G195900, Potri.006G196000, Potri.006G209500, Potri.006G209600, Potri.006G227600, Potri.006G240500, Potri.006G247000, Potri.006G247700, Potri.006G254100, Potri.006G264000, Potri.006G271000, Potri.006G279900, Potri.007G011000, Potri.007G027000, Potri.007G027100, Potri.007G054000,
Potri.007G073100, Potri.007G085800, Potri.007G112800, Potri.007G120600, Potri.007G132900, Potri.008G006000, Potri.008G011800, Potri.008G012200, Potri.008G014400, Potri.008G014800, Potri.008G017600, Potri.008G029700, Potri.008G032800, Potri.008G037000, Potri.008G038400, Potri.008G064400, Potri.008G089200, Potri.008G110300, Potri.008G113500, Potri.008G114600, Potri.008G129500, Potri.008G132300, Potri.008G139600, Potri.008G140200, Potri.008G146200,
Potri.008G146400, Potri.008G151200, Potri.008G152600, Potri.008G155700, Potri.008G159400, Potri.008G167100, Potri.008G167500, Potri.008G181800, Potri.008G183400, Potri.008G204100, Potri.008G204400, Potri.008G214200, Potri.009G014500, Potri.009G024400, Potri.009G026100, Potri.009G066700, Potri.009G071800, Potri.009G097800, Potri.009G108100, Potri.009G111600, Potri.009G115300, Potri.009G119200, Potri.009G129000, Potri.009G134000, Potri.009G151100,
Potri.009G158400, Potri.010G009100, Potri.010G012100, Potri.010G013000, Potri.010G013300, Potri.010G020600, Potri.010G033200, Potri.010G036400, Potri.010G045200, Potri.010G059100, Potri.010G084300, Potri.010G114300, Potri.010G128500, Potri.010G131500, Potri.010G132500, Potri.010G132600, Potri.010G134100, Potri.010G162000, Potri.010G167800, Potri.010G174200, Potri.010G176500, Potri.010G178500, Potri.010G184400, Potri.010G204800, Potri.010G219100,
Potri.010G221500, Potri.010G226300, Potri.010G233700, Potri.010G241600, Potri.010G246800, Potri.010G253800, Potri.011G031500, Potri.011G037100, Potri.011G046400, Potri.011G061400, Potri.011G065600, Potri.011G067000, Potri.011G073900, Potri.011G083000, Potri.011G083600, Potri.011G104000, Potri.011G120100, Potri.011G151200, Potri.011G163500, Potri.011G164800, Potri.011G169100, Potri.012G007300, Potri.012G022000, Potri.012G027700, Potri.012G033800,
Potri.012G035200, Potri.012G040200, Potri.012G042900, Potri.012G047200, Potri.012G057600, Potri.012G059900, Potri.012G065400, Potri.012G067600, Potri.012G087100, Potri.012G101800, Potri.012G104200, Potri.012G114100, Potri.012G119200, Potri.012G133100, Potri.013G000300, Potri.013G004300, Potri.013G006100, Potri.013G012100, Potri.013G013200, Potri.013G024600, Potri.013G028200, Potri.013G029400, Potri.013G042600, Potri.013G044100, Potri.013G060900,
Potri.013G068400, Potri.013G074700, Potri.013G105800, Potri.013G110800, Potri.013G127000, Potri.013G135300, Potri.013G135600, Potri.013G139000, Potri.013G140500, Potri.013G140600, Potri.013G142200, Potri.013G143100, Potri.013G146500, Potri.013G146800, Potri.014G008100, Potri.014G012200, Potri.014G013400, Potri.014G060400, Potri.014G103500, Potri.014G125200, Potri.014G151900, Potri.014G174700, Potri.014G187800, Potri.015G009300, Potri.015G012300,
Potri.015G014300, Potri.015G022600, Potri.015G027100, Potri.015G047500, Potri.015G101200, Potri.015G118300, Potri.015G131800, Potri.015G134100, Potri.015G147800, Potri.016G056500, Potri.016G089200, Potri.016G091500, Potri.016G092200, Potri.016G111300, Potri.016G124800, Potri.016G143400, Potri.017G007200, Potri.017G039500, Potri.017G040700, Potri.017G060900, Potri.017G072000, Potri.017G078600, Potri.017G101100, Potri.017G104600, Potri.017G122300,
Potri.017G143600, Potri.018G004700, Potri.018G007900, Potri.018G019000, Potri.018G037200, Potri.018G039500, Potri.018G042000, Potri.018G051000, Potri.018G051900, Potri.018G069300, Potri.018G069800, Potri.018G074200, Potri.018G075900, Potri.018G083700, Potri.018G087100, Potri.018G089700, Potri.018G094300, Potri.018G100100, Potri.018G111300, Potri.018G128500, Potri.018G128700, Potri.019G040200, Potri.019G043200, Potri.019G052500, Potri.019G066100,
Potri.019G079300, Potri.019G083700, Potri.019G103700, Potri.T012800, Potri.T058800, Potri.T066000, Potri.T080400, Potri.T094000, Potri.T101300, Potri.T132000, Potri.T143400
